MapMan bin: RNA processing > pre-mRNA splicing > spliceosome-associated non-snRNP MOS4-associated complex (MAC) > core components > component CDC5/MAC1
Species: Tarenaya hassleriana
Database: MapMan bin assignment (PLAZA 5.0)
Identifier: 16.2.5.1.2
Parent bin: RNA processing > pre-mRNA splicing > spliceosome-associated non-snRNP MOS4-associated complex (MAC) > core components

Genes assigned to this bin (2):
- THA.LOC104805779
- THA.LOC104823763
